# Cytoskeleton organisation > microfilament network > actin organisation > regulator protein (CAP1)

Organism: Medicago truncatula
Source: MapMan bin assignment (PLAZA 5.0)

Genes assigned to this bin (1):
- Medtr4g069960

Identifier: 20.2.3.2
Parent bin: Cytoskeleton organisation > microfilament network > actin organisation
